AGORA2 Salmonella enterica subsp enterica serovar Typhimurium str TN061786: Ubiquinone and other terpenoid-quinone biosynthesis
Organism: Salmonella enterica subsp enterica serovar Typhimurium str TN061786
22 reactions and 22 genes.

1. oxidoreductase, EC 1.14.13.-
   2-Octaprenyl-3-methyl-6-methoxy-1,4-benzoquinone + NADPH + O2 -> H2O + NADP+ + 2-Octaprenyl-3-methyl-5-hydroxy-6-methoxy-1,4-benzoquinone  (cytosol)
   Genes: AX02_RS07335 or WP_000184633.1

2. 3-demethylubiquinone-9 3-o-methyltransferase, EC 2.1.1.64
   S-Adenosyl-L-methionine + 2-Octaprenyl-3-methyl-5-hydroxy-6-methoxy-1,4-benzoquinone <-> S-Adenosyl-L-homocysteine + Ubiquinone-8  (cytosol)
   Genes: AX02_RS16145

3. Chorismate pyruvate lyase, EC 4.1.3.40
   chorismate -> 4-hydroxybenzoate + Pyruvate  (cytosol)
   Genes: WP_000019219.1 or AX02_RS01845

4. Hydroxybenzoate octaprenyltransferase, EC 2.5.1.39
   4-hydroxybenzoate + all-trans-Octaprenyl diphosphate -> 3-Octaprenyl-4-hydroxybenzoate + Diphosphate  (cytosol)
   Genes: AX02_RS01850

5. Octaprenyl-hydroxybenzoate decarboxylase, EC 4.1.1.-
   3-Octaprenyl-4-hydroxybenzoate + H+ -> 2-Octaprenylphenol + CO2  (cytosol)
   Genes: AX02_RS00520 or AX02_RS19605 or AX02_RS16565

6. R04987, EC 1.14.13.-
   2-Octaprenylphenol + H+ + NADPH + O2 -> 2-Octaprenyl-6-hydroxyphenol + H2O + NADP+  (cytosol)
   Genes: AX02_RS00490

7. 2-octaprenyl-6-hydroxyphenol methylase, EC 2.1.1.222, 2.1.1.64
   2-Octaprenyl-6-hydroxyphenol + S-Adenosyl-L-methionine -> 2-Octaprenyl-6-methoxyphenol + S-Adenosyl-L-homocysteine + H+  (cytosol)
   Genes: AX02_RS16145

8. 2-octaprenyl-6-methoxyphenol hydroxylase, EC 1.14.13.-
   2-Octaprenyl-6-methoxyphenol + O2 -> 2-Octaprenyl-6-methoxy-1,4-benzoquinone + H2O  (cytosol)
   Genes: AX02_RS20360

9. 2-octaprenyl-6-methoxyphenol hydroxylase (anaerobic), EC 1.14.13.-
   2-Octaprenyl-6-methoxyphenol + 2 ATP + 3 H2O + NAD+ -> 2-Octaprenyl-6-methoxy-1,4-benzoquinol + 2 ADP + 3 H+ + NADH + 2 phosphate  (cytosol)

10. 2-Octaprenyl-6-methoxy-benzoquinol methylase, EC 2.1.1.201
   2-Octaprenyl-6-methoxy-1,4-benzoquinol + S-Adenosyl-L-methionine -> 2-Octaprenyl-3-methyl-6-methoxy- 1,4-benzoquinol + S-Adenosyl-L-homocysteine + H+  (cytosol)

11. 2-Octaprenyl-3-methyl-6-methoxy-1,4-benzoquinol hydroxylase (anaerobic), EC 1.14.13.-
   2-Octaprenyl-3-methyl-6-methoxy- 1,4-benzoquinol + 2 ATP + 3 H2O + NAD+ -> 2-Octaprenyl-3-methyl-5-hydroxy-6-methoxy-1,4-benzoquinol + 2 ADP + 3 H+ + NADH + 2 phosphate  (cytosol)

12. 3-Dimethylubiquinonol 3-methyltransferase, EC 2.1.1.64
   2-Octaprenyl-3-methyl-5-hydroxy-6-methoxy-1,4-benzoquinol + S-Adenosyl-L-methionine -> S-Adenosyl-L-homocysteine + H+ + Ubiquinol-8  (cytosol)

13. 2-Octaprenylphenol hydroxylase (anaerobic)
   2-Octaprenylphenol + 2 ATP + 3 H2O + NAD+ -> 2-Octaprenyl-6-hydroxyphenol + 2 ADP + 3 H+ + NADH + 2 phosphate  (cytosol)

14. isochorismate synthase, EC 5.4.99.6
   chorismate <-> Isochorismate  (cytosol)
   Genes: AX02_RS16320 or AX02_RS06930 or (AX02_RS16320 or WP_000367601.1) or (AX02_RS16320 or WP_000367601.1)

15. 2-succinyl-5-enolpyruvyl-6-hydroxy-3-cyclohexene-1-carboxylic-acid synthase, EC 2.2.1.9
   2-Oxoglutarate + H+ + Isochorismate -> 2-Succinyl-5-enolpyruvyl-6-hydroxy-3-cyclohexene-1-carboxylate + CO2  (cytosol)
   Genes: AX02_RS16315

16. 2-succinyl-6-hydroxy-2,4-cyclohexadiene-1-carboxylate synthase, EC 4.2.99.20
   2-Succinyl-5-enolpyruvyl-6-hydroxy-3-cyclohexene-1-carboxylate -> 2-Succinyl-6-hydroxy-2,4-cyclohexadiene-1-carboxylate + Pyruvate  (cytosol)
   Genes: WP_000979146.1 or AX02_RS16310

17. O-succinylbenzoate-CoA synthase, EC 4.2.1.-
   2-Succinyl-6-hydroxy-2,4-cyclohexadiene-1-carboxylate -> H2O + o-Succinylbenzoate  (cytosol)
   Genes: WP_001255561.1 or AX02_RS16300

18. o-succinylbenzoate-CoA ligase, EC 6.2.1.26
   ATP + CoA + o-Succinylbenzoate -> AMP + Diphosphate + O-Succinylbenzoyl-CoA  (cytosol)
   Genes: AX02_RS16295

19. 1,4-dihydroxy-2-naphthoyl-CoA synthase
   H+ + O-Succinylbenzoyl-CoA -> 1,4-Dihydroxy-2-naphthoyl-CoA + H2O  (cytosol)
   Genes: AX02_RS16305 or AX02_RS20710

20. naphthoate synthase, EC 4.1.3.36
   O-Succinylbenzoyl-CoA -> CoA + 1,4-Dihydroxy-2-naphthoate  (cytosol)
   Genes: AX02_RS16305 or AX02_RS20710

21. 1,4-dihydroxy-2-naphthoate octaprenyltransferase, EC 2.5.1.74
   1,4-Dihydroxy-2-naphthoate + H+ + all-trans-Octaprenyl diphosphate -> 2-Demethylmenaquinol 8 + CO2 + Diphosphate  (cytosol)

22. S-adenosylmethione:2-demthylmenaquinole methyltransferase (menaquinone 8), EC 2.1.1.163
   2-Demethylmenaquinol 8 + S-Adenosyl-L-methionine -> S-Adenosyl-L-homocysteine + H+ + Menaquinol 8  (cytosol)